One subsystem of 1891644.4 (emmamglass/ProbioticsAndWomensHealth), a genome-scale metabolic model of Epidermidibacterium keratini: 3 reactions and 8 genes.
The model file names no subsystems; reactions are grouped by the subsystem or pathway that their identifiers have in BiGG, VMH, KEGG or MetaCyc, so a group may be only a fragment of its pathway.
Gene identifiers with a prefix, such as msm:MSMEG_6616, appear to be sequence matches in KEGG and can belong to other species.

1. Retinol Dehydrogenase, EC 1.1.1.1, 1.1.1.105
   Retinol + NAD <-> Retinal + NADH + H+  (cytosol)
   Genes: msm:MSMEG_6616 or myn:MyAD_23420 or toy:FO059_07865 or rpe:RPE_2019 or trb:HB776_18375 or mdu:MDUV_50370 or rpc:RPC_2974

2. Retinol: Nadp+ Oxidoreductase, EC 1.1.1.-, 1.1.1.300
   NADP + Retinol <-> NADPH + H+ + Retinal  (cytosol)
   Genes: nax:HC341_14005

3. rxn11894, EC 1.1.1.-
   9-cis-Retinol + NADP <-> 9-cis-Retinal + NADPH + H+  (cytosol)
   Genes: nax:HC341_14005

Subsystem: Retinol metabolism